Pathway: Carotenoid biosynthesis - Caldilinea aerophila
KEGG pathway cap00906
Organism: Caldilinea aerophila (Prokaryotes > Bacteria > Chloroflexota > Caldilinea)
Projected from a reference pathway through KEGG orthologs, so not all of it need apply to this organism.
Class: Metabolism > Metabolism of terpenoids and polyketides

[Lycopene biosynthesis, geranylgeranyl-PP => lycopene (module M00097, complete in this genome)]
1. Geranylgeranyl diphosphate => Prephytoene diphosphate. 2 Geranylgeranyl diphosphate <=> Diphosphate + Prephytoene diphosphate (R02065, EC 2.5.1.32). Catalysed by 15-cis-phytoene synthase: crtB (CLDAP_29060).
2. Prephytoene diphosphate => 15-cis-Phytoene. Prephytoene diphosphate <=> Diphosphate + 15-cis-Phytoene (R04218, EC 2.5.1.32). Catalysed by 15-cis-phytoene synthase: crtB.
3. 15-cis-Phytoene => 15,9'-dicis-Phytofluene. Reaction R09653. No gene is listed for this step.
4. 15,9'-dicis-Phytofluene => 9,15,9'-tricis-zeta-Carotene. Reaction R09654. No gene is listed for this step.
5. 9,15,9'-tricis-zeta-Carotene => 9,9'-dicis-zeta-Carotene. Reaction R09655. No gene is listed for this step.
6. 9,9'-dicis-zeta-Carotene => 7,9,9'-tricis-Neurosporene. Reaction R09656. No gene is listed for this step.
7. 7,9,9'-tricis-Neurosporene => 7,9,7',9'-tetracis-Lycopene. Reaction R09658. No gene is listed for this step.
8. 7,9,7',9'-tetracis-Lycopene => Lycopene. Reaction R07512. No gene is listed for this step.
9. From the product of step 2: 15-cis-Phytoene => all-trans-Phytofluene. 15-cis-Phytoene + Acceptor <=> all-trans-Phytofluene + Reduced acceptor (R09692, EC 1.3.99.28, 1.3.99.29, 1.3.99.31). Catalysed by phytoene desaturase: crtI (CLDAP_15060).
10. all-trans-Phytofluene => all-trans-zeta-Carotene. all-trans-Phytofluene + Acceptor <=> all-trans-zeta-Carotene + Reduced acceptor (R04787, EC 1.3.99.28, 1.3.99.29, 1.3.99.31). Catalysed by phytoene desaturase: crtI.
11. all-trans-zeta-Carotene => all-trans-Neurosporene. all-trans-zeta-Carotene + Reduced acceptor + Oxygen <=> all-trans-Neurosporene + 2 H2O + Acceptor (R04798, EC 1.3.99.26, 1.3.99.28, 1.3.99.31). Catalysed by phytoene desaturase: crtI.
12. all-trans-Neurosporene => Lycopene. all-trans-Neurosporene + Reduced acceptor + Oxygen <=> Lycopene + Acceptor + 2 H2O (R04800, EC 1.3.99.26, 1.3.99.31). Catalysed by phytoene desaturase: crtI.

[Zeaxanthin biosynthesis, lycopene => beta-carotene => zeaxanthin (module M01045, partly present)]
1. Lycopene <=> gamma-Carotene (R05341, EC 5.5.1.19). Catalysed by lycopene beta-cyclase: crtL (CLDAP_21410).
2. gamma-Carotene <=> beta-Carotene (R03824, EC 5.5.1.19). Catalysed by lycopene beta-cyclase: crtL.
3. beta-Carotene => beta-Cryptoxanthin. Reaction R07558. No gene is listed for this step.
4. beta-Cryptoxanthin => Zeaxanthin. Reaction R07559. No gene is listed for this step.

[Further reactions]
4,4'-Diaponeurosporen-4-al => 4,4'-Diaponeurosporenic acid. 4,4'-Diaponeurosporen-4-al + Reduced acceptor + Oxygen <=> 4,4'-Diaponeurosporenic acid + Acceptor + H2O (R09728, EC 1.2.99.-). Catalysed by diapolycopene oxygenase: CLDAP_20440.
delta-Carotene <=> alpha-Carotene (R06962, EC 5.5.1.19). Catalysed by lycopene beta-cyclase: crtL.
Prephytoene diphosphate => 15-cis-Phytoene. Prephytoene diphosphate <=> all-trans-Phytoene + Diphosphate (R07270, EC 2.5.1.32). Catalysed by 15-cis-phytoene synthase: crtB.
all-trans-Neurosporene <=> beta-Zeacarotene (R04801, EC 5.5.1.19). Catalysed by lycopene beta-cyclase: crtL.
beta-Zeacarotene <=> 7,8-Dihydro-beta-carotene (R07856, EC 5.5.1.19). Catalysed by lycopene beta-cyclase: crtL.
4,4'-Diaponeurosporene => 4,4'-Diaponeurosporenic acid. 4,4'-Diaponeurosporene + 3 Reduced acceptor + 3 Oxygen <=> 4,4'-Diaponeurosporenic acid + 3 Acceptor + 4 H2O (R07654). Catalysed by diapolycopene oxygenase: CLDAP_20440.
4,4'-Diapolycopene => 4,4'-Diapolycopenedial. 4,4'-Diapolycopene + 4 Reduced acceptor + 4 Oxygen <=> 4,4'-Diapolycopenedial + 4 Acceptor + 6 H2O (R09671, EC 1.14.99.44). Catalysed by diapolycopene oxygenase: CLDAP_20440.

[Modules complete in this genome]
Lycopene biosynthesis, geranylgeranyl-PP => lycopene (M00097)
